A KEGG organism pathway
Organism: Epinephelus lanceolatus (giant grouper) (Eukaryotes > Animals > Fishes > other Teleostei)
Projected from a reference pathway through KEGG orthologs, so not all of it need apply to this organism.

Interactions and regulation (reference wiring, genes placed by orthology)
- pex1 is linked to pex6 (relation type not given).
- pex6 is linked to pex26 (relation type not given).
- pex7 is linked to pex5la/pex5/pex5lb (relation type not given).
- pex5la/pex5/pex5lb is linked to pex14 (relation type not given).
- pex13 is linked to pex14 (relation type not given).

Genes
- idh1 (117251837): isocitrate dehydrogenase [NADP] cytoplasmic [K00031; EC 1.1.1.42]
- 117257268: isocitrate dehydrogenase [K00031; EC 1.1.1.42]
- idh2 (117262710): isocitrate dehydrogenase [NADP], mitochondrial [K00031; EC 1.1.1.42]
- xdh (117250086): xanthine dehydrogenase/oxidase [K00106; EC 1.17.1.4, 1.17.3.2]
- acox3 (117245658): peroxisomal acyl-coenzyme A oxidase 3 [K00232; EC 1.3.3.6]
- acox1 (117254839): peroxisomal acyl-coenzyme A oxidase 1 isoform X2 [K00232; EC 1.3.3.6]
- ddo (117266690): D-aspartate oxidase [K00272; EC 1.4.3.1]
- 117252797: D-amino-acid oxidase [K00273; EC 1.4.3.3]
- pipox (117259951): sarcosine oxidase / L-pipecolate oxidase [K00306; EC 1.5.3.1, 1.5.3.7]
- phyh (117248916): phytanoyl-CoA hydroxylase [K00477; EC 1.14.11.18]
- 117249434: carnitine O-acetyltransferase-like [K00624; EC 2.3.1.7]
- 117249654: carnitine O-acetyltransferase-like [K00624; EC 2.3.1.7]
- 117264175: carnitine O-acetyltransferase-like isoform X1 [K00624; EC 2.3.1.7]
- gnpat (117270889): glyceronephosphate O-acyltransferase [K00649; EC 2.3.1.42]
- gnpat2 (117271117): glyceronephosphate O-acyltransferase [K00649; EC 2.3.1.42]
- 117256189: acyl-coenzyme A thioesterase 1-like [K00659; EC 2.3.1.65, 3.1.2.27, 3.1.2.2]
- 117256459: bile acid-CoA:amino acid N-acyltransferase-like isoform X1 [K00659; EC 2.3.1.65, 3.1.2.27, 3.1.2.2]
- 117256968: bile acid-CoA:amino acid N-acyltransferase-like [K00659; EC 2.3.1.65, 3.1.2.27, 3.1.2.2]
- agps (117251554): alkyldihydroxyacetonephosphate synthase [K00803; EC 2.5.1.26]
- agxta (117254138): alanine--glyoxylate and serine--pyruvate aminotransferase a [K00830; EC 2.6.1.44, 2.6.1.45, 2.6.1.51]
- agxtb (117264071): alanine--glyoxylate and serine--pyruvate aminotransferase b [K00830; EC 2.6.1.44, 2.6.1.45, 2.6.1.51]
- mvk (117252192): mevalonate kinase [K00869; EC 2.7.1.36]
- mlycd (117262686): malonyl-CoA decarboxylase, mitochondrial [K01578; EC 4.1.1.9]
- hmgcll1 (117248751): hydroxymethylglutaryl-CoA lyase [K01640; EC 4.1.3.4]
- hmgcl (117266772): hydroxymethylglutaryl-CoA lyase [K01640; EC 4.1.3.4]
- amacr (117270234): alpha-methylacyl-CoA racemase [K01796; EC 5.1.99.4]
- acsl5 (117246687): long-chain-fatty-acid--CoA ligase 5 [K01897; EC 6.2.1.3]
- acsl2 (117252103): long-chain-fatty-acid--CoA ligase 1 [K01897; EC 6.2.1.3]
- acsl1a (117255170): long-chain-fatty-acid--CoA ligase 1a isoform X1 [K01897; EC 6.2.1.3]
- 117259364: long-chain-fatty-acid--CoA ligase 3-like [K01897; EC 6.2.1.3]
- acsl4a (117260870): long-chain-fatty-acid--CoA ligase 4 [K01897; EC 6.2.1.3]
- 117261308: long-chain-fatty-acid--CoA ligase 1-like isoform X1 [K01897; EC 6.2.1.3]
- acsl3b (117271382): long-chain-fatty-acid--CoA ligase 3b [K01897; EC 6.2.1.3]
- acsl6 (117271506): long-chain-fatty-acid--CoA ligase 6 isoform X1 [K01897; EC 6.2.1.3]
- nudt13 (117247409): NAD+ diphosphatase [K03426; EC 3.6.1.22]
- nudt12 (117252813): NAD+ diphosphatase [K03426; EC 3.6.1.22]
- cat (117262426): catalase [K03781; EC 1.11.1.6]
- sod2 (117270377): superoxide dismutase, Fe-Mn family [K04564; EC 1.15.1.1]
- sod1 (117261490): superoxide dismutase, Cu-Zn family [K04565; EC 1.15.1.1]
- abcd1 (117257984): ATP-binding cassette sub-family D member 1 [K05675; EC 7.6.2.4]
- abcd2 (117249185): ATP-binding cassette, sub-family D (ALD), member 2 [K05676; EC 7.6.2.4]
- 117264993: ATP-binding cassette sub-family D member 3 isoform X1 [K05677; EC 7.6.2.4]
- abcd4 (117270693): lysosomal cobalamin transporter ABCD4 isoform X1 [K05678; EC 7.6.2.8]
- crot (117266273): carnitine O-octanoyltransferase [K05940; EC 2.3.1.137]
- pex2 (117264505): peroxin-2 [K06664; EC 2.3.2.27, 2.3.2.36]
- acaa1 (117255232): 3-ketoacyl-CoA thiolase, peroxisomal [K07513; EC 2.3.1.16]
- ehhadh (117251679): peroxisomal bifunctional enzyme isoform X1 [K07514; EC 4.2.1.17, 1.1.1.35, 5.3.3.8]
- pecr (117272135): peroxisomal trans-2-enoyl-CoA reductase [K07753; EC 1.3.1.38]
- ephx2 (117250024): bifunctional epoxide hydrolase 2 [K08726; EC 3.3.2.10, 3.1.3.76]
- 117256889: long-chain fatty acid transport protein 2-like [K08746; EC 6.2.1.-, 6.2.1.3]
- 117258287: long-chain fatty acid transport protein 2 [K08746; EC 6.2.1.-, 6.2.1.3]
- 117261635: long-chain fatty acid transport protein 2-like [K08746; EC 6.2.1.-, 6.2.1.3]
- slc27a2 (117262441): long-chain fatty acid transport protein 2 [K08746; EC 6.2.1.-, 6.2.1.3]
- scp2a (117272207): sterol carrier protein 2 [K08764; EC 2.3.1.176]
- dhrs4 (117246276): dehydrogenase/reductase SDR family member 4 [K11147; EC 1.1.-.-]
- prdx5 (117263593): peroxiredoxin 5 [K11187; EC 1.11.1.24]
- hao2 (117251186): hydroxyacid oxidase 2 isoform X1 [K11517; EC 1.1.3.15]
- hao1 (117269032): hydroxyacid oxidase 1 isoform X1 [K11517; EC 1.1.3.15]
- acot8 (117256975): acyl-CoA thioesterase 8 [K11992; EC 3.1.2.27]
- hacl1 (117265388): 2-hydroxyacyl-CoA lyase [K12261; EC 4.1.2.63]
- hsd17b4 (117252434): (3R)-3-hydroxyacyl-CoA dehydrogenase / 3a,7a,12a-trihydroxy-5b-cholest-24-enoyl-CoA hydratase / enoyl-CoA hydratase 2 [K12405; EC 1.1.1.-, 4.2.1.107, 4.2.1.119]
- ech1 (117259459): Delta3,5-Delta2,4-dienoyl-CoA isomerase [K12663; EC 5.3.3.21]
- decr2 (117246739): 2,4-dienoyl-CoA reductase [(3E)-enoyl-CoA-producing], peroxisomal [K13237; EC 1.3.1.124]
- eci2 (117264753): enoyl-CoA delta isomerase 2 [K13239; EC 5.3.3.8]
- pmvk (117265785): phosphomevalonate kinase [K13273; EC 2.7.4.2]
- prdx2 (117255115): peroxiredoxin-2 [K13279; EC 1.11.1.24]
- prdx1 (117272279): peroxiredoxin-1 [K13279; EC 1.11.1.24]
- 117266307: glutathione S-transferase kappa 1 [K13299; EC 2.5.1.18]
- pex3 (117271225): peroxin-3 [K13336]
- pex19 (117271417): peroxin-19 [K13337]
- pex1 (117263103): peroxin-1 [K13338; EC 3.6.4.-]
- pex6 (117255643): peroxin-6 [K13339; EC 3.6.4.-]
- pex26 (117249138): peroxin-26 [K13340]
- pex7 (117270353): peroxin-7 [K13341]
- pex5la (117253853): peroxin-5 [K13342]
- pex5 (117266153): peroxin-5 [K13342]
- pex5lb (117271826): peroxin-5 [K13342]
- pex14 (117258449): peroxin-14 [K13343]
- pex13 (117247862): peroxin-13 [K13344]
- pex12 (117268048): peroxin-12 [K13345]
- pex10 (117258191): peroxin-10 [K13346; EC 2.3.2.27]
- pxmp2 (117252073): peroxisomal membrane protein 2 [K13347]
- pxmp4 (117256528): peroxisomal membrane protein 4 [K13350]
- pex11a (117262036): peroxisomal membrane protein 11A [K13351]
- pex11b (117263107): peroxisomal membrane protein 11B [K13352]
- pex11g (117254015): peroxisomal membrane protein 11C [K13353]
- slc25a17 (117267876): peroxisomal membrane protein PMP34 [K13354]
- slc25a17l (117268203): peroxisomal membrane protein PMP34 [K13354]
- 117249176: alcohol-forming fatty acyl-CoA reductase [K13356; EC 1.2.1.84]
- far1 (117262747): alcohol-forming fatty acyl-CoA reductase [K13356; EC 1.2.1.84]
- nudt7 (117262143): peroxisomal coenzyme A diphosphatase NUDT7 [K17879; EC 3.6.1.77]

The pathway described above: Peroxisome - Epinephelus lanceolatus (giant grouper)
KEGG pathway ely04146
Class: Cellular Processes > Transport and catabolism

Peroxisomes are essential organelles that play a key role in redox signalling and lipid homeostasis. They contribute to many crucial metabolic processes such as fatty acid oxidation, biosynthesis of ether lipids and free radical detoxification. The biogenesis of peroxisomes starts with the early peroxins PEX3, PEX16 and PEX19 and proceeds via several steps. The import of membrane proteins into peroxisomes needs PEX19 for recognition, targeting and insertion via docking at PEX3. Matrix proteins in the cytosol are recognized by peroxisomal targeting signals (PTS) and transported to the docking complex at the peroxisomal membrane. Peroxisomes' deficiencies lead to severe and often fatal inherited peroxisomal disorders (PD). PDs are usually classified in two groups. The first group is disorders of peroxisome biogenesis which include Zellweger syndrome, and the second group is single peroxisomal enzyme deficiencies.
